TGF-beta signaling pathway - Harmonia axyridis (harlequin ladybird)
KEGG pathway haxr04350
Organism: Harmonia axyridis (harlequin ladybird) (Eukaryotes > Animals > Insects > Coleoptera)
Derived from the reference map by orthology, which does not show that the pathway is active here.
Only part of this genome's gene assignments is listed here.
Class: Environmental Information Processing > Signal transduction

[Interactions and regulation (reference wiring, genes placed by orthology)]
* dpp activates sax/123681908 [BMPR1B]/123688838 [BMPR1B].
* sax/123681908 [BMPR1B]/123688838 [BMPR1B] activates Mad/123685178 [SMAD1] by phosphorylation.
* sax/123681908 [BMPR1B]/123688838 [BMPR1B] binds wit and fra.
* Actbeta activates sax/123681908 [BMPR1B]/123688838 [BMPR1B].
* 123675651 [NBL1] inhibits dpp/gbb.
* dpp/gbb activates wit.
* sog inhibits dpp/gbb.
* Mad/123685178 [SMAD1] activates Med.
* 123681227 [BAMBI] inhibits sax/123681908 [BMPR1B]/123688838 [BMPR1B].
* The complex of Med + Mad/123685178 [SMAD1] induces expression of emc.
* rl inhibits Mad/123685178 [SMAD1] and Smox.
* Smox activates Med.
* l(2)k09913/123675751 [TMEM53] inhibits Mad/123685178 [SMAD1].
* MAN1 inhibits Mad/123685178 [SMAD1] and Smox.
* 123681227 [BAMBI] inhibits babo.
* babo activates Smox by phosphorylation.
* Dad inhibits Smox and Mad/123685178 [SMAD1].
* Dad binds Smurf.
* Smurf inhibits babo.
* Sara dissociates from Smox.
* The complex of Med + Smox activates the complex of Dp + 123680467 [E2F4_5] + 123671436 [RBL1].
* The complex of 123673440 [SKP1] group (123673440 [SKP1], 123673442 [SKP1], 123684062 [SKP1], 123688979 [SKP1], 123688982 [SKP1]) + 123688646 [CUL1] + Roc1a inhibits Smox.
* 123681733 [SKI] binds the complex of HDAC1 + Sin3A.
* The complex of 123681733 [SKI] + HDAC1 + Sin3A inhibits Med.
* Fs inhibits Actbeta.
* Actbeta activates put.
* 123681227 [BAMBI] inhibits sax.
* sax activates Smox by phosphorylation.
* mts/123679946 [PPP2R1]/Pp2A-29B activates S6k by dephosphorylation.

[Genes]
* 123673440: S-phase kinase-associated protein 1-like [K03094]
* 123673442: S-phase kinase-associated protein 1-like [K03094]
* 123684062: S-phase kinase-associated protein 1-like [K03094]
* 123688979: S-phase kinase-associated protein 1-like [K03094]
* 123688982: S-phase kinase-associated protein 1-like isoform X1 [K03094]
* 123688646: cullin 1 [K03347]
* 123679946: serine/threonine-protein phosphatase 2A 65 kDa regulatory subunit A beta isoform-like [K03456]
* Pp2A-29B (123680449): serine/threonine-protein phosphatase 2A 65 kDa regulatory subunit A alpha isoform [K03456]
* Roc1a (123685006): E3 ubiquitin-protein ligase RBX1 [K03868; EC 2.3.2.32]
* rl (123679756): mitogen-activated protein kinase 1 [K04371; EC 2.7.11.24]
* mts (123682350): serine/threonine-protein phosphatase 2A catalytic subunit [K04382; EC 3.1.3.16]
* nej (123684713): E1A/CREB-binding protein [K04498; EC 2.3.1.48]
* Med (123677080): mothers against decapentaplegic homolog 4 [K04501]
* 123679001: rho-associated protein kinase 2 [K04514; EC 2.7.11.39]
* sog (123681349): chordin [K04657]
* Fs (123671367): follistatin [K04661]
* dpp (123684294): bone morphogenetic protein 4 [K04662]
* wit (123688627): bone morphogenetic protein receptor type-2 [K04671; EC 2.7.11.30]
* babo (123673885): TGF-beta receptor type-1 isoform X1 [K04674; EC 2.7.11.30]
* sax (123674774): activin receptor type-1 [K04675; EC 2.7.11.30]
* Mad (123680080): protein mothers against dpp isoform X1 [K04676]
* 123685178: protein mothers against dpp-like [K04676]
* Dad (123682197): mothers against decapentaplegic homolog 6 [K04677]
* Smurf (123683299): E3 ubiquitin ligase SMURF1/2 [K04678; EC 2.3.2.26]
* Sara (123676912): MAD, mothers against decapentaplegic interacting protein [K04679]
* 123671436: retinoblastoma-like protein 1 [K04681]
* 123680467: transcription factor E2F4/5 [K04682]
* Dp (123674907): transcription factor Dp-1 [K04683]
* S6k (123679870): ribosomal protein S6 kinase beta-1 [K04688; EC 2.7.11.1]
* HDAC1 (123673126): histone deacetylase 1/2 [K06067; EC 3.5.1.98]
* fra (123671610): neogenin [K06766]
* 123681227: BMP and activin membrane-bound inhibitor [K10162]
* Sin3A (123688743): paired amphipathic helix protein Sin3a [K11644]
* 123681908: bone morphogenetic protein receptor type-1B-like isoform X1 [K13578; EC 2.7.11.30]
* 123688838: bone morphogenetic protein receptor type-1B-like isoform X1 [K13578; EC 2.7.11.30]
* put (123684451): activin receptor type-2A [K13596; EC 2.7.11.30]
* gbb (123677439): bone morphogenetic protein 7 [K16621]
* emc (123671966): DNA-binding protein inhibitor ID, other [K17696]
* MAN1 (123676567): inner nuclear membrane protein Man1 [K19410]
* 123675651: neuroblastoma suppressor of tumorigenicity 1 [K19558]
* Actbeta (123675017): inhibin beta B chain [K22687]
* 123671223: thrombospondin type-1 domain-containing protein 4 [K23377]
* Smox (123671214): mothers against decapentaplegic homolog 3 [K23605]
* 123681733: Ski oncogene [K26503]
* 123675751: transmembrane protein 53-like [K28359]
* l(2)k09913 (123683995): uncharacterized protein LOC123683995 isoform X1 [K28359]
